# Riboflavin metabolism - Sulfurimonas diazotrophicus
KEGG pathway sdiz00740
Organism: Sulfurimonas diazotrophicus (Prokaryotes > Bacteria > Campylobacterota > Sulfurimonas)
The steps and any description are KEGG's general ones. This genome's genes are matched to them by orthology.
Only part of this genome's gene assignments is listed here.
Class: Metabolism > Metabolism of cofactors and vitamins

[Reactions]
* GTP => 2,5-Diamino-6-(5-phospho-D-ribosylamino)pyrimidin-4(3H)-one. GTP + 4 H2O <=> Formate + 2,5-Diamino-6-(5-phospho-D-ribosylamino)pyrimidin-4(3H)-one + 2 Orthophosphate (R00425, EC 3.5.4.25). Catalysed by GTP cyclohydrolase II: ribA (WCY31_03060).
* 2,5-Diamino-6-(5-phospho-D-ribosylamino)pyrimidin-4(3H)-one => 5-Amino-6-(5'-phosphoribosylamino)uracil. 2,5-Diamino-6-(5-phospho-D-ribosylamino)pyrimidin-4(3H)-one + H2O <=> 5-Amino-6-(5'-phosphoribosylamino)uracil + Ammonia (R03459, EC 3.5.4.26). Catalysed by diaminohydroxyphosphoribosylaminopyrimidine deaminase / 5-amino-6-(5-phosphoribosylamino)uracil reductase: ribD (WCY31_09500).
* 5-Amino-6-(5'-phosphoribosylamino)uracil => 5-Amino-6-(5'-phospho-D-ribitylamino)uracil. 5-Amino-6-(5'-phospho-D-ribitylamino)uracil + NADP+ <=> 5-Amino-6-(5'-phosphoribosylamino)uracil + NADPH + H+ (R03458, EC 1.1.1.193). Catalysed by diaminohydroxyphosphoribosylaminopyrimidine deaminase / 5-amino-6-(5-phosphoribosylamino)uracil reductase: ribD.
* 5-Amino-6-(1-D-ribitylamino)uracil + L-3,4-Dihydroxybutan-2-one 4-phosphate => 6,7-Dimethyl-8-(D-ribityl)lumazine. 5-Amino-6-(1-D-ribitylamino)uracil + L-3,4-Dihydroxybutan-2-one 4-phosphate <=> 6,7-Dimethyl-8-(D-ribityl)lumazine + 2 H2O + Orthophosphate (R04457, EC 2.5.1.78). Catalysed by 6,7-dimethyl-8-ribityllumazine synthase: ribE (WCY31_10445).
* 6,7-Dimethyl-8-(D-ribityl)lumazine => Riboflavin. 2 6,7-Dimethyl-8-(D-ribityl)lumazine <=> Riboflavin + 5-Amino-6-(1-D-ribitylamino)uracil (R00066, EC 2.5.1.9). Catalysed by riboflavin synthase: ribE (WCY31_00785).
